# Sulfur relay system - Streptomyces endophytica
KEGG pathway seng04122
Organism: Streptomyces endophytica (Prokaryotes > Bacteria > Actinomycetota > Streptomyces)
Genes are placed on KEGG's reference pathway by orthology. The organism may not use every step.
Class: Genetic Information Processing > Folding, sorting and degradation

Ubiquitin and ubiquitin-like proteins (Ubls) are signalling messengers that control many cellular functions, such as cell proliferation, apoptosis, and DNA repair. It is suggested that Ub-protein modification evolved from prokaryotic sulfurtransfer systems. Molybdenum cofactor (Moco) and thiamin are sulfur-containing cofactors whose biosynthesis includes a key sulfur transfer step that uses unique sulfur carrier proteins, MoaD and ThiS. Ubiquitin, MoaD, and ThiS are all structurally related proteins whose C-termini are activated through adenylation by homologous E1-like enzymes. s2T biosynthesis may share similar chemistry with Moco and thiamin synthesis. In Saccharomyces cerevisiae, Urm1 and Uba4 function as part of a ubl protein conjugation system, though they have sequence homology to bacterial sulfur-transfer enzymes and the ability to function in sulfur transfer.

## Interactions and regulation (reference wiring, genes placed by orthology)
OJ254_02155 [iscS]/OJ254_17340 [iscS] activates OJ254_06350 [TST].
OJ254_05905 [moaD]/OJ254_06335 [moaD]/OJ254_13805 [moaD] activates OJ254_03480 [MOCS2B].

## Genes
OJ254_02155: cysteine desulfurase [K04487; EC 2.8.1.7]
OJ254_17340: cysteine desulfurase/sulfurtransferase TusA family protein [K04487; EC 2.8.1.7]
OJ254_06350: sulfurtransferase [K01011; EC 2.8.1.1, 2.8.1.2]
OJ254_03480: molybdenum cofactor biosynthesis protein MoaE [K03635; EC 2.8.1.12]
moaA (OJ254_18915): GTP 3',8-cyclase MoaA [K03639; EC 4.1.99.22]
OJ254_05905: MoaD/ThiS family protein [K03636]
OJ254_06335: MoaD/ThiS family protein [K03636]
OJ254_13805: MoaD/ThiS family protein [K03636]
moaC (OJ254_12195): cyclic pyranopterin monophosphate synthase MoaC [K03637; EC 4.6.1.17]
thiS (OJ254_17555): sulfur carrier protein ThiS [K03154]
OJ254_13810: cysteine synthase [K21148; EC 2.5.1.113]
OJ254_13795: M67 family metallopeptidase [K21140; EC 3.13.1.6]
